# Pbr016089.1 targets

Organism: Pyrus bretschneideri
Source: PlantRegMap
Method: promoter motif matches that lie in conserved elements or pass the FunTFBS conservation filter

Targets with a functional binding site (FunTFBS) (12):
Pbr000382.1, Pbr006209.1, Pbr013972.1, Pbr017813.1, Pbr019772.1, Pbr020056.1, Pbr020376.1, Pbr020642.1, Pbr021027.1, Pbr036735.1, Pbr038787.1, Pbr039064.1

Targets with a motif in a conserved element (36):
Pbr002412.1, Pbr004922.1, Pbr008740.1, Pbr009242.1, Pbr009587.1, Pbr009892.1, Pbr011490.1, Pbr011605.1, Pbr011754.1, Pbr012230.1, Pbr013861.1, Pbr015225.1, Pbr015918.1, Pbr016224.1, Pbr016310.4, Pbr018182.1, Pbr019746.1, Pbr020182.1, Pbr021992.1, Pbr022333.1, Pbr024336.1, Pbr025305.1, Pbr030133.1, Pbr030755.1, Pbr031778.1,
Pbr033753.1, Pbr034317.1, Pbr035816.1, Pbr035869.1, Pbr035906.1, Pbr039395.1, Pbr039792.1, Pbr040706.1, Pbr041662.1, Pbr042109.1, Pbr042704.1
